L-methionine biosynthesis via salvage pathway in Alsobacter soli

Class: Amino-acid biosynthesis. Proteins placed by automatic annotation (unreviewed entries).

Sub-pathway: S-methyl-5-thio-alpha-D-ribose 1-phosphate from S-methyl-5'-thioadenosine (phosphorylase route)
Step 1 of 1: S-methyl-5'-thioadenosine phosphorylase (EC 2.4.2.28). Genes: mtnP (SLNSH_21070, A0A2T1HMZ7)
  S-methyl-5'-thioadenosine + phosphate = 5-(methylsulfanyl)-alpha-D-ribose 1-phosphate + adenine [RHEA:11852]
